Aph1c
Organism: Mus musculus (translated from human by orthology)
Evidence: text mining, prediction, high-throughput screens or automatic expansion of pathway diagrams; not curated as such by hand
Identifier: Q9DCZ9
Protein name: Putative gamma-secretase subunit APH-1C

Text-mined or predicted regulation:
1. Transcription factors without a cited paper, each regulates transcription of Aph1c: Cebpa, Ctcf, E2f1, Gata2, Mitf, Prdm14, Stat1 [PAZAR, DoRothEA confidence D]; Cebpg, Otx2 [ReMap, DoRothEA confidence D]; Egr1 [HOCOMOCO, PAZAR, DoRothEA confidence C]